Pathway: Arginine and proline metabolism - Pelecanus crispus (Dalmatian pelican)
KEGG pathway pcri00330
Organism: Pelecanus crispus (Dalmatian pelican) (Eukaryotes > Animals > Birds > other Neoaves)
Genes are placed on KEGG's reference pathway by orthology. The organism may not use every step.
Class: Metabolism > Amino acid metabolism

Proline metabolism (module M00972, complete in this genome)
(1) L-Ornithine <=> L-Glutamate 5-semialdehyde. L-Ornithine + 2-Oxoglutarate <=> L-Glutamate 5-semialdehyde + L-Glutamate (R00667, EC 2.6.1.13). Catalysed by ornithine--oxo-acid transaminase: OAT (104024985).
(2) L-Glutamate 5-semialdehyde <=> (S)-1-Pyrroline-5-carboxylate. L-Glutamate 5-semialdehyde <=> (S)-1-Pyrroline-5-carboxylate + H2O (R03314). Non-enzymatic.
(3) (S)-1-Pyrroline-5-carboxylate <=> L-Proline. L-Proline + NAD+ <=> (S)-1-Pyrroline-5-carboxylate + NADH + H+ (R01248, EC 1.5.1.2). Catalysed by pyrroline-5-carboxylate reductase: PYCR1 (104025582), PYCR3 (104037192). Alternatively: L-Proline + NADP+ <=> (S)-1-Pyrroline-5-carboxylate + NADPH + H+ (R01251, EC 1.5.1.2). Catalysed by pyrroline-5-carboxylate reductase: PYCR1, PYCR3.
(4) L-Proline => (S)-1-Pyrroline-5-carboxylate. L-Proline + Quinone <=> (S)-1-Pyrroline-5-carboxylate + Hydroquinone (R01253, EC 1.5.5.2). Catalysed by proline dehydrogenase: PRODH (104032682).

Proline biosynthesis, glutamate => proline (module M00015, complete in this genome)
(1) L-Glutamate => L-Glutamyl 5-phosphate. ATP + L-Glutamate <=> ADP + L-Glutamyl 5-phosphate (R00239, EC 2.7.2.11). Catalysed by delta-1-pyrroline-5-carboxylate synthetase: ALDH18A1 (104025074).
(2) L-Glutamyl 5-phosphate => L-Glutamate 5-semialdehyde. L-Glutamate 5-semialdehyde + Orthophosphate + NADP+ <=> L-Glutamyl 5-phosphate + NADPH + H+ (R03313, EC 1.2.1.41). Catalysed by delta-1-pyrroline-5-carboxylate synthetase: ALDH18A1.
(3) L-Glutamate 5-semialdehyde <=> (S)-1-Pyrroline-5-carboxylate. L-Glutamate 5-semialdehyde <=> (S)-1-Pyrroline-5-carboxylate + H2O (R03314). Non-enzymatic.
(4) (S)-1-Pyrroline-5-carboxylate <=> L-Proline. Reaction R01251 (PYCR1, PYCR3), as in step 3 of module M00972.

Polyamine biosynthesis, arginine => ornithine => putrescine (module M00134, complete in this genome)
(1) L-Arginine => L-Ornithine. L-Arginine + H2O <=> L-Ornithine + Urea (R00551, EC 3.5.3.1). Catalysed by arginase: ARG2 (104033649).
(2) L-Ornithine => Putrescine. L-Ornithine <=> Putrescine + CO2 (R00670, EC 4.1.1.17). Catalysed by ornithine decarboxylase: ODC1 (104025166).

GABA biosynthesis, eukaryotes, putrescine => GABA (module M00135, complete in this genome)
(1) Putrescine => N-Acetylputrescine. Reaction R01156. No gene is listed for this step.
(2) N-Acetylputrescine => N4-Acetylaminobutanal. N-Acetylputrescine + H2O + Oxygen <=> N4-Acetylaminobutanal + Ammonia + Hydrogen peroxide (R04025, EC 1.4.3.4). Catalysed by monoamine oxidase: 104035456, 104035466.
(3) N4-Acetylaminobutanal => 4-Acetamidobutanoate. N4-Acetylaminobutanal + NAD+ + H2O <=> 4-Acetamidobutanoate + NADH + H+ (R05050, EC 1.2.1.3). Catalysed by aldehyde dehydrogenase (NAD+): ALDH2 (104024762), 104029134; aldehyde dehydrogenase family 9 member A1: ALDH9A1 (104033069); aldehyde dehydrogenase family 7 member A1: ALDH7A1 (104024630).
(4) 4-Acetamidobutanoate => 4-Aminobutanoate. Reaction R01987. No gene is listed for this step.

Polyamine biosynthesis, arginine => agmatine => putrescine => spermidine (module M00133, partly present)
(1) L-Arginine => Agmatine. L-Arginine <=> Agmatine + CO2 (R00566, EC 4.1.1.19). Catalysed by arginine decarboxylase: AZIN2 (104025596).
(2) Agmatine => Putrescine. Reaction R01157. No gene is listed for this step.
(3) New starting compound: S-Adenosyl-L-methionine => S-Adenosylmethioninamine. S-Adenosyl-L-methionine + H+ <=> S-Adenosylmethioninamine + CO2 (R00178, EC 4.1.1.50). Catalysed by S-adenosylmethionine decarboxylase: AMD1 (104035793).
(4) S-Adenosylmethioninamine + Putrescine => Spermidine. S-Adenosylmethioninamine + Putrescine <=> 5'-Methylthioadenosine + Spermidine (R01920, EC 2.5.1.16). Catalysed by spermidine synthase: SRM (104025543).

Creatine pathway (module M00047, partly present)
(1) L-Arginine <=> Guanidinoacetate. L-Arginine + Glycine <=> L-Ornithine + Guanidinoacetate (R00565, EC 2.1.4.1). Catalysed by glycine amidinotransferase: GATM (104036389).
(2) Guanidinoacetate => Creatine. Reaction R01883. No gene is listed for this step.
(3) Creatine => Phosphocreatine. ATP + Creatine <=> ADP + Phosphocreatine (R01881, EC 2.7.3.2). Catalysed by creatine kinase: CKB (104038421), CKMT2 (104038810).
(4) Phosphocreatine => Creatinine. Phosphocreatine <=> Creatinine + Orthophosphate (R07420). Non-enzymatic.

Further reactions
* L-Arginine => N(omega)-Hydroxyarginine. L-Arginine + Oxygen + NADPH + H+ <=> N(omega)-Hydroxyarginine + NADP+ + H2O (R00558, EC 1.14.13.39). Catalysed by nitric-oxide synthase, brain: NOS1 (104029088); nitric-oxide synthase, inducible: NOS2 (104035562).
* N(omega)-Hydroxyarginine => Nitric oxide. NADPH + 2 N(omega)-Hydroxyarginine + 2 Oxygen + H+ <=> NADP+ + 2 Nitric oxide + 2 L-Citrulline + 2 H2O (R00111, EC 1.14.13.39). Catalysed by nitric-oxide synthase, brain: NOS1; nitric-oxide synthase, inducible: NOS2.
* 4-Guanidinobutanoate <=> 4-Aminobutanoate. 4-Guanidinobutanoate + H2O <=> 4-Aminobutanoate + Urea (R01990, EC 3.5.3.7). Catalysed by taurocyamine/4-guanidinobutanoate/3-guanidinopropanoate hydrolase: AGMAT (104036300).
* 4-Aminobutanoate => 4-Guanidinobutanoate. L-Arginine + 4-Aminobutanoate <=> L-Ornithine + 4-Guanidinobutanoate (R01989, EC 2.1.4.1). Catalysed by glycine amidinotransferase: GATM.
* 4-Aminobutanoate => Homocarnosine. Homocarnosine + H2O <=> 4-Aminobutanoate + L-Histidine (R01992, EC 3.4.13.18, 3.4.13.20). Catalysed by beta-Ala-His dipeptidase: CNDP1 (104038420); cytosolic nonspecific dipeptidase: CNDP2 (104028924).
* 4-Aminobutyraldehyde => 4-Aminobutanoate. 4-Aminobutyraldehyde + NADP+ + H2O <=> 4-Aminobutanoate + NADPH + H+ (R01986, EC 1.2.1.3). Catalysed by aldehyde dehydrogenase (NAD+): ALDH2, 104029134; aldehyde dehydrogenase family 9 member A1: ALDH9A1; aldehyde dehydrogenase family 7 member A1: ALDH7A1.
* 4-Aminobutyraldehyde => 4-Aminobutanoate. 4-Aminobutyraldehyde + NAD+ + H2O <=> 4-Aminobutanoate + NADH + H+ (R02549, EC 1.2.1.3). Catalysed by aldehyde dehydrogenase (NAD+): ALDH2, 104029134; aldehyde dehydrogenase family 9 member A1: ALDH9A1; aldehyde dehydrogenase family 7 member A1: ALDH7A1.
* Putrescine => N-Acetylputrescine. Acetyl-CoA + Putrescine <=> CoA + N-Acetylputrescine (R01154, EC 2.3.1.57). Catalysed by diamine N-acetyltransferase: SAT1 (104025960).
* S-Adenosylmethioninamine + Spermidine => Spermine. S-Adenosylmethioninamine + Spermidine <=> 5'-Methylthioadenosine + Spermine (R02869, EC 2.5.1.22). Catalysed by spermine synthase: SMS (104030714).
* Spermine => Spermidine. Spermine + Oxygen + H2O <=> Spermidine + 3-Aminopropanal + Hydrogen peroxide (R09076, EC 1.5.3.16). Catalysed by spermine oxidase: SMOX (104034364).
* L-Proline => Hydroxyproline. L-Proline + 2-Oxoglutarate + Oxygen <=> Hydroxyproline + Succinate + CO2 (R01252, EC 1.14.11.2). Catalysed by prolyl 4-hydroxylase: P4HA1 (104034434), P4HA2 (104035118), P4HA3 (104036028).
* L-1-Pyrroline-3-hydroxy-5-carboxylate => Hydroxyproline. Hydroxyproline + NAD+ <=> L-1-Pyrroline-3-hydroxy-5-carboxylate + NADH + H+ (R03291, EC 1.5.1.2). Catalysed by pyrroline-5-carboxylate reductase: PYCR1, PYCR3.
* L-1-Pyrroline-3-hydroxy-5-carboxylate => Hydroxyproline. Hydroxyproline + NADP+ <=> L-1-Pyrroline-3-hydroxy-5-carboxylate + NADPH + H+ (R03293, EC 1.5.1.2). Catalysed by pyrroline-5-carboxylate reductase: PYCR1, PYCR3.
* L-erythro-4-Hydroxyglutamate => (4R)-4-Hydroxy-2-oxoglutarate. L-erythro-4-Hydroxyglutamate + 2-Oxoglutarate <=> (4R)-4-Hydroxy-2-oxoglutarate + L-Glutamate (R05052, EC 2.6.1.1). Catalysed by aspartate aminotransferase, cytoplasmic: GOT1 (104027101); aspartate aminotransferase, mitochondrial: GOT2 (104034390).
* D-Proline => 1-Pyrroline-2-carboxylate. D-Proline + Oxygen <=> 1-Pyrroline-2-carboxylate + Hydrogen peroxide (R02894, EC 1.4.3.3). Catalysed by D-amino-acid oxidase: DAO (104030462).
* Peptide => L-Proline. Peptide + H2O <=> L-Proline + Peptide (R00135, EC 3.4.11.5). Catalysed by cytosol aminopeptidase: LAP3 (104025002).
* trans-3-Hydroxy-L-proline => 1-Pyrroline-2-carboxylate. trans-3-Hydroxy-L-proline <=> 1-Pyrroline-2-carboxylate + H2O (R04374, EC 4.2.1.77). Catalysed by trans-L-3-hydroxyproline dehydratase: L3HYPDH (104033273).

Modules complete in this genome
* Polyamine biosynthesis, arginine => ornithine => putrescine (M00134)
* GABA biosynthesis, eukaryotes, putrescine => GABA (M00135)
* Proline biosynthesis, glutamate => proline (M00015)
* Proline metabolism (M00972)
